# Cyanoamino acid metabolism - Bifidobacterium lemurum
KEGG pathway blem00460
Organism: Bifidobacterium lemurum (Prokaryotes > Bacteria > Actinomycetota > Bifidobacterium)
Projected from a reference pathway through KEGG orthologs, so not all of it need apply to this organism.
Class: Metabolism > Metabolism of other amino acids

Reactions
  Dhurrin => (S)-4-Hydroxymandelonitrile. Dhurrin + H2O <=> (S)-4-Hydroxymandelonitrile + beta-D-Glucose (R10035, EC 3.2.1.21). Catalysed by beta-glucosidase: BL8807_10165, BL8807_10170, BL8807_11115, BL8807_11175, BL8807_11255, BL8807_00855, BL8807_00910, BL8807_00960, BL8807_02400, BL8807_02595, BL8807_03160, BL8807_03215, BL8807_03840, BL8807_03850, BL8807_03885, BL8807_03910, BL8807_03915, BL8807_03935, BL8807_04130, BL8807_04160, BL8807_04185, BL8807_04200, BL8807_04290, BL8807_04590, BL8807_04930; beta-glucosidase: BL8807_01875, BL8807_03180, BL8807_04690.
  Glycine <=> L-Serine. 5,10-Methylenetetrahydrofolate + Glycine + H2O <=> Tetrahydrofolate + L-Serine (R00945, EC 2.1.2.1). Catalysed by glycine hydroxymethyltransferase: BL8807_08105.
  Prunasin => Mandelonitrile. Prunasin + H2O <=> Mandelonitrile + D-Glucose (R02558, EC 3.2.1.21). Catalysed by beta-glucosidase: BL8807_10165, BL8807_10170, BL8807_11115, BL8807_11175, BL8807_11255, BL8807_00855, BL8807_00910, BL8807_00960, BL8807_02400, BL8807_02595, BL8807_03160, BL8807_03215, BL8807_03840, BL8807_03850, BL8807_03885, BL8807_03910, BL8807_03915, BL8807_03935, BL8807_04130, BL8807_04160, BL8807_04185, BL8807_04200, BL8807_04290, BL8807_04590, BL8807_04930; beta-glucosidase: BL8807_01875, BL8807_03180, BL8807_04690.
  Amygdalin => Prunasin. Prunasin + D-Glucose <=> Amygdalin + H2O (R02985, EC 3.2.1.21). Catalysed by beta-glucosidase: BL8807_10165, BL8807_10170, BL8807_11115, BL8807_11175, BL8807_11255, BL8807_00855, BL8807_00910, BL8807_00960, BL8807_02400, BL8807_02595, BL8807_03160, BL8807_03215, BL8807_03840, BL8807_03850, BL8807_03885, BL8807_03910, BL8807_03915, BL8807_03935, BL8807_04130, BL8807_04160, BL8807_04185, BL8807_04200, BL8807_04290, BL8807_04590, BL8807_04930; beta-glucosidase: BL8807_01875, BL8807_03180, BL8807_04690.
  Lotaustralin => (2R)-2-Hydroxy-2-methylbutanenitrile. Lotaustralin + H2O <=> (2R)-2-Hydroxy-2-methylbutanenitrile + beta-D-Glucose (R10039, EC 3.2.1.21). Catalysed by beta-glucosidase: BL8807_10165, BL8807_10170, BL8807_11115, BL8807_11175, BL8807_11255, BL8807_00855, BL8807_00910, BL8807_00960, BL8807_02400, BL8807_02595, BL8807_03160, BL8807_03215, BL8807_03840, BL8807_03850, BL8807_03885, BL8807_03910, BL8807_03915, BL8807_03935, BL8807_04130, BL8807_04160, BL8807_04185, BL8807_04200, BL8807_04290, BL8807_04590, BL8807_04930; beta-glucosidase: BL8807_01875, BL8807_03180, BL8807_04690.
  Linamarin => Acetone cyanohydrin. Linamarin + H2O <=> Acetone cyanohydrin + beta-D-Glucose (R10040, EC 3.2.1.21). Catalysed by beta-glucosidase: BL8807_10165, BL8807_10170, BL8807_11115, BL8807_11175, BL8807_11255, BL8807_00855, BL8807_00910, BL8807_00960, BL8807_02400, BL8807_02595, BL8807_03160, BL8807_03215, BL8807_03840, BL8807_03850, BL8807_03885, BL8807_03910, BL8807_03915, BL8807_03935, BL8807_04130, BL8807_04160, BL8807_04185, BL8807_04200, BL8807_04290, BL8807_04590, BL8807_04930; beta-glucosidase: BL8807_01875, BL8807_03180, BL8807_04690.
